Pathway: Nitrogen metabolism - Lawsonella clevelandensis
KEGG pathway cbq00910
Organism: Lawsonella clevelandensis (Prokaryotes > Bacteria > Actinomycetota > Lawsonella)
Projected from a reference pathway through KEGG orthologs, so not all of it need apply to this organism.
Class: Metabolism > Energy metabolism

## Reactions
* Ammonia => L-Glutamine. ATP + L-Glutamate + Ammonia <=> ADP + Orthophosphate + L-Glutamine (R00253, EC 6.3.1.2). Catalysed by glutamine synthetase: AL705_07525, AL705_07595.
* L-Glutamate <=> Ammonia. L-Glutamate + NADP+ + H2O <=> 2-Oxoglutarate + Ammonia + NADPH + H+ (R00248, EC 1.4.1.4). Catalysed by glutamate dehydrogenase (NADP+): AL705_08265.
